A KEGG organism pathway
Organism: Pendulispora rubella (Prokaryotes > Bacteria > Myxococcota > Pendulispora)
Derived from the reference map by orthology, which does not show that the pathway is active here.

[Reaction sequence 1]
(1) 5-Phospho-alpha-D-ribose 1-diphosphate <=> 1-(5-Phospho-D-ribosyl)-ATP. 1-(5-Phospho-D-ribosyl)-ATP + Diphosphate <=> ATP + 5-Phospho-alpha-D-ribose 1-diphosphate (R01071, EC 2.4.2.17). Catalysed by ATP phosphoribosyltransferase: hisG (LVJ94_30655).
(2) 1-(5-Phospho-D-ribosyl)-ATP => Phosphoribosyl-AMP. 1-(5-Phospho-D-ribosyl)-ATP + H2O <=> Phosphoribosyl-AMP + Diphosphate (R04035, EC 3.6.1.31). Catalysed by phosphoribosyl-AMP cyclohydrolase / phosphoribosyl-ATP pyrophosphohydrolase: hisIE (LVJ94_30620).
(3) Phosphoribosyl-AMP => 5-(5-Phospho-D-ribosylaminoformimino)-1-(5-phosphoribosyl)-imidazole-4-carboxamide. Phosphoribosyl-AMP + H2O <=> 5-(5-Phospho-D-ribosylaminoformimino)-1-(5-phosphoribosyl)-imidazole-4-carboxamide (R04037, EC 3.5.4.19). Catalysed by phosphoribosyl-AMP cyclohydrolase / phosphoribosyl-ATP pyrophosphohydrolase: hisIE.
(4) 5-(5-Phospho-D-ribosylaminoformimino)-1-(5-phosphoribosyl)-imidazole-4-carboxamide <=> N-(5'-Phospho-D-1'-ribulosylformimino)-5-amino-1-(5''-phospho-D-ribosyl)-4-imidazolecarboxamide (R04640, EC 5.3.1.16). Catalysed by phosphoribosylformimino-5-aminoimidazole carboxamide ribotide isomerase: hisA (LVJ94_30635).
(5) N-(5'-Phospho-D-1'-ribulosylformimino)-5-amino-1-(5''-phospho-D-ribosyl)-4-imidazolecarboxamide => D-erythro-1-(Imidazol-4-yl)glycerol 3-phosphate. N-(5'-Phospho-D-1'-ribulosylformimino)-5-amino-1-(5''-phospho-D-ribosyl)-4-imidazolecarboxamide + L-Glutamine <=> D-erythro-1-(Imidazol-4-yl)glycerol 3-phosphate + 1-(5'-Phosphoribosyl)-5-amino-4-imidazolecarboxamide + L-Glutamate (R04558, EC 4.3.2.10). Catalysed by imidazole glycerol-phosphate synthase subunit HisF: LVJ94_14270, hisF (LVJ94_30625); imidazole glycerol-phosphate synthase subunit HisH: hisH (LVJ94_14265), hisH (LVJ94_30640).
(6) D-erythro-1-(Imidazol-4-yl)glycerol 3-phosphate => 3-(Imidazol-4-yl)-2-oxopropyl phosphate. D-erythro-1-(Imidazol-4-yl)glycerol 3-phosphate <=> 3-(Imidazol-4-yl)-2-oxopropyl phosphate + H2O (R03457, EC 4.2.1.19). Catalysed by imidazoleglycerol-phosphate dehydratase: LVJ94_30630.
(7) 3-(Imidazol-4-yl)-2-oxopropyl phosphate <=> L-Histidinol phosphate. L-Histidinol phosphate + 2-Oxoglutarate <=> 3-(Imidazol-4-yl)-2-oxopropyl phosphate + L-Glutamate (R03243, EC 2.6.1.9). Catalysed by histidinol-phosphate aminotransferase: LVJ94_30645.
(8) L-Histidinol phosphate => L-Histidinol. L-Histidinol phosphate + H2O <=> L-Histidinol + Orthophosphate (R03013, EC 3.1.3.15). Catalysed by histidinol-phosphatase: hisN (LVJ94_14685).
(9) L-Histidinol => L-Histidinal. L-Histidinol + NAD+ <=> L-Histidinal + NADH + H+ (R03012, EC 1.1.1.23). Catalysed by histidinol dehydrogenase: hisD (LVJ94_30650).
(10) L-Histidinal => L-Histidine. L-Histidinal + H2O + NAD+ <=> L-Histidine + NADH + H+ (R01163, EC 1.1.1.23). Catalysed by histidinol dehydrogenase: hisD.

[Reaction sequence 2 (genes listed for only part of it)]
(1) L-Histidine => Urocanate. L-Histidine <=> Urocanate + Ammonia (R01168, EC 4.3.1.3). Catalysed by histidine ammonia-lyase: LVJ94_13735, LVJ94_13870, hutH (LVJ94_21845).
(2) Urocanate => 4-Imidazolone-5-propanoate. 4-Imidazolone-5-propanoate <=> Urocanate + H2O (R02914, EC 4.2.1.49). Catalysed by urocanate hydratase: hutU (LVJ94_14800).
(3) 4-Imidazolone-5-propanoate => N-Formimino-L-glutamate. 4-Imidazolone-5-propanoate + H2O <=> N-Formimino-L-glutamate (R02288, EC 3.5.2.7). Catalysed by imidazolonepropionase: hutI (LVJ94_22870).
(4) N-Formimino-L-glutamate => N-Formyl-L-glutamate. Reaction R02286. No gene is listed for this step.
(5) N-Formyl-L-glutamate => L-Glutamate. Reaction R00525. No gene is listed for this step.

[Further reactions]
  L-Histidine => Hercynine. L-Histidine + 3 S-Adenosyl-L-methionine + H+ <=> Hercynine + 3 S-Adenosyl-L-homocysteine (R01169, EC 2.1.1.44). Catalysed by L-histidine Nalpha-methyltransferase: egtD (LVJ94_09395).
  Imidazole-4-acetaldehyde => Imidazole-4-acetate. Imidazole-4-acetaldehyde + NAD+ + H2O <=> Imidazole-4-acetate + NADH + H+ (R04065, EC 1.2.1.3). Catalysed by aldehyde dehydrogenase (NAD+): LVJ94_15640.
  N-Methylhistamine => Methylimidazole acetaldehyde. N-Methylhistamine + H2O + Oxygen <=> Methylimidazole acetaldehyde + Ammonia + Hydrogen peroxide (R04674, EC 1.4.3.4). Catalysed by monoamine oxidase: LVJ94_06200, LVJ94_14880, LVJ94_25605, LVJ94_27820, LVJ94_51355.

Name of this pathway: Histidine metabolism - Pendulispora rubella
KEGG pathway prue00340
Class: Metabolism > Amino acid metabolism

[Modules complete in this genome]
  Histidine biosynthesis, PRPP => histidine (M00026)
